Organism: Sphaerisporangium siamense. Proteins placed by automatic annotation (unreviewed entries).

Member: dTDP-4-dehydrorhamnose 3,5-epimerase (EC 5.1.3.13). Genes: BJ982_000430 (A0A7W7D4T9)
  dTDP-4-dehydro-6-deoxy-alpha-D-glucose = dTDP-4-dehydro-beta-L-rhamnose [RHEA:16969]
Other members. Genes: BJ982_000458 (A0A7W7D2R0)

Pathway: dTDP-L-rhamnose biosynthesis (carbohydrate biosynthesis) in Sphaerisporangium siamense.
